# lamivudine pharmacokinetics pathway

Organism: Ictidomys tridecemlineatus
Source: Rat Genome Database Pathway Ontology annotations
Evidence codes: ISO sequence orthology

The pathway of processing - absorption, distribution, metabolism or elimination of lamivudine, a reverse transcriptase inhibitor used for the treatment of several virally induced diseases. Genetic variations can result in changes in the availability of the drug.

Genes annotated directly: ISO from SMPDB (16):
Slc22a2, LOC101965804, Abcc4, Abcb1, Chpt1, Abcc1, Abcc2, Slc22a3, Cmpk1, Pgk1, Nt5c, Pcyt2, Dck, LOC101972188, Pcyt1a, Abcc3

Identifier: PW:0001431
Parent terms: is a lamivudine drug pathway
